# Carbohydrate metabolism > plastidial glycolysis

Organism: Solanum tuberosum
Source: MapMan bin assignment (PLAZA 5.0)

Carbohydrate metabolism > plastidial glycolysis > ATP-dependent phosphofructokinase (2):
- LOC102581441 (ATP-dependent 6-phosphofructokinase 5, chloroplastic-like)
- LOC102590756 (ATP-dependent 6-phosphofructokinase 5, chloroplastic-like)

Carbohydrate metabolism > plastidial glycolysis > fructose-1,6-bisphosphate aldolase (4):
- LOC102606020 (fructose-bisphosphate aldolase 1, chloroplastic-like)
- PGSC0003DMG400003123
- PGSC0003DMG400012012
- PGSC0003DMG400030565

Carbohydrate metabolism > plastidial glycolysis > triosephosphate isomerase (2):
LOC102583463 LOC102601486

Carbohydrate metabolism > plastidial glycolysis > glyceraldehyde 3-phosphate dehydrogenase (1):
LOC102589564

Carbohydrate metabolism > plastidial glycolysis > phosphoglycerate kinase (1):
- LOC102577647 (phosphoglycerate kinase, chloroplastic)

Carbohydrate metabolism > plastidial glycolysis > phosphoglycerate mutase (3):
LOC102578340, LOC102581345, LOC102593705

Carbohydrate metabolism > plastidial glycolysis > enolase (1):
- LOC102602244 (enolase 1, chloroplastic)

Carbohydrate metabolism > plastidial glycolysis > pyruvate kinase (3):
LOC102579422, LOC102597674, LOC102604947

Identifier: 3.12
Parent bin: Carbohydrate metabolism
Child terms with annotated genes: Carbohydrate metabolism > plastidial glycolysis > ATP-dependent phosphofructokinase (2); Carbohydrate metabolism > plastidial glycolysis > fructose-1,6-bisphosphate aldolase (4); Carbohydrate metabolism > plastidial glycolysis > triosephosphate isomerase (2); Carbohydrate metabolism > plastidial glycolysis > glyceraldehyde 3-phosphate dehydrogenase (1); Carbohydrate metabolism > plastidial glycolysis > phosphoglycerate kinase (1); Carbohydrate metabolism > plastidial glycolysis > phosphoglycerate mutase (3); Carbohydrate metabolism > plastidial glycolysis > enolase (1); Carbohydrate metabolism > plastidial glycolysis > pyruvate kinase (3)
